Menaquinone biosynthesis in Hydrogenimonas

Genome GCA_003945285.1 (Campylobacterota); 6 of 12 orthologous groups present.

- MenH, 2-succinyl-6-hydroxy-2,4-cyclohexadiene-1-carboxylate synthase (COG0596; EC 4.2.99.20): NNO_1087 (BBG65790.1, 241 aa)
- MenE/FadK, O-succinylbenzoic acid-CoA ligase (COG0318; EC 6.2.1.26): NNO_1962 (BBG66665.1, 516 aa)
- FadM, 1,4-dihydroxy-2-naphthoyl-CoA hydrolase (COG0824; EC 3.1.2.28): NNO_1119 (BBG65822.1, 122 aa)
- MqnA, Chorismate dehydratase (COG1427; EC 4.2.1.151): NNO_0147 (BBG64849.1, 221 aa)
- MtnN, Futalosine hydrolase (COG0775; EC 3.2.2.26): NNO_0665 (BBG65368.1, 224 aa), NNO_2132 (BBG66835.1, 163 aa)
- MqnD, 1,4-dihydroxy-6-naphtoate synthase (COG2107; EC 4.1.-.-): NNO_0119 (BBG64821.1, 296 aa)
Not found in this genome: MenF (COG1169), MenD (COG1165), MenC (COG1441), MenB (COG0447), MenA (COG1575), Add (COG1816)
